Organism: Photobacterium indicum. Proteins placed by automatic annotation (unreviewed entries).

Sub-pathway: GMP from guanine
Step 1 of 1: hypoxanthine phosphoribosyltransferase (EC 2.4.2.8); xanthine phosphoribosyltransferase (EC 2.4.2.22). Genes: gpt (C9J47_09840, A0A2T3LBT2)
  IMP + diphosphate = hypoxanthine + 5-phospho-alpha-D-ribose 1-diphosphate [RHEA:17973]
  GMP + diphosphate = guanine + 5-phospho-alpha-D-ribose 1-diphosphate [RHEA:25424]
  XMP + diphosphate = xanthine + 5-phospho-alpha-D-ribose 1-diphosphate [RHEA:10800]

Not placed at a step:
Member: inosine kinase (EC 2.7.1.73). Genes: gsk (C9J47_08870, A0A2T3LB96)
  inosine + ATP = IMP + ADP + H(+) [RHEA:21140]
  guanosine + ATP = GMP + ADP + H(+) [RHEA:27710]
Member: inosine kinase (EC 2.7.1.73). Genes: gsk (C9J47_11085, A0A2T3L8U1)
  guanosine + ATP = GMP + ADP + H(+) [RHEA:27710]
  inosine + ATP = IMP + ADP + H(+) [RHEA:21140]

Pathway: GMP biosynthesis via salvage pathway (purine metabolism) in Photobacterium indicum.
